Organism: Triticum aestivum
Source: MapMan bin assignment (PLAZA 5.0)

Component SNAPC1 (2):
- LOC123119526 (uncharacterized LOC123119526)
- LOC123110528 (uncharacterized LOC123110528)

Component SNAPC3/SRD2 (3):
LOC123080229, LOC123071913, LOC123063017

Component SNAPC4 (4):
LOC123104333, LOC123112617, LOC123122106, TraesCS3A03G1184100

MapMan bin: RNA biosynthesis > RNA polymerase II-dependent transcription > transcription initiation > SNAP snRNA transcription factor complex
Identifier: 15.3.3.7
Parent bin: RNA biosynthesis > RNA polymerase II-dependent transcription > transcription initiation
Child terms with annotated genes: RNA biosynthesis > RNA polymerase II-dependent transcription > transcription initiation > SNAP snRNA transcription factor complex > component SNAPC1 (2); RNA biosynthesis > RNA polymerase II-dependent transcription > transcription initiation > SNAP snRNA transcription factor complex > component SNAPC3/SRD2 (3); RNA biosynthesis > RNA polymerase II-dependent transcription > transcription initiation > SNAP snRNA transcription factor complex > component SNAPC4 (4)
